Organism: Flavobacterium sandaracinum. Proteins placed by automatic annotation (unreviewed entries).

Sub-pathway: D-alanine from L-alanine
Step 1 of 1: alanine racemase (EC 5.1.1.1). Genes: E0F91_04805 (A0A4R5CZ01), alr (E0F91_05745, A0A4V2Z1P5)
  L-alanine = D-alanine [RHEA:20249]

Pathway: D-alanine biosynthesis (amino-acid biosynthesis) in Flavobacterium sandaracinum.
